Organism: Canis lupus familiaris
Source: Rat Genome Database Pathway Ontology annotations
Evidence codes: ISO sequence orthology

Genes annotated directly (1):
- SOS1 (SOS Ras/Rac guanine nucleotide exchange factor 1): ISO PMID:15728722

Further genes annotated to more specific terms (5):
ERBB2, HMGA2, RHEB, TP73, AGER

Pathway: Ras family mediated signaling pathway
The Ras family mediated signaling pathways are primarily involved in the regulation of gene expression.
Identifier: PW:0000158
Parent terms: is a Ras superfamily mediated signaling pathway
Child terms with annotated genes: Rheb mediated signaling pathway (1); Ras mediated signaling pathway (4)
